# Gzma
Organism: Mus musculus (translated from human by orthology)
Evidence: text mining, prediction, high-throughput screens or automatic expansion of pathway diagrams; not curated as such by hand
Identifier: P11032
Protein name: Granzyme A

Text-mined or predicted regulation:
- Klf5 (Krueppel-like factor 5) induces transcription of Gzma [ExTRI; PMID 10417400]
- Tp53 (Cellular tumor antigen p53) induces transcription of Gzma [ExTRI; PMID 9651310]
- Vdr (Vitamin D3 receptor) induces transcription of Gzma [GEREDB; PMID 19014932]
- Transcription factors without a cited paper, each regulates transcription of Gzma: Ets1, Fos, Spi1 [PAZAR, DoRothEA confidence D]